Organism: Gramella jeungdoensis. Proteins placed by automatic annotation (unreviewed entries).

Sub-pathway: alpha-ribazole from 5,6-dimethylbenzimidazole
Step 1 of 2: nicotinate-nucleotide--dimethylbenzimidazole phosphoribosyltransferase (EC 2.4.2.21). Genes: cobT (E2488_02095, A0A4Y8AVZ0)
  5,6-dimethylbenzimidazole + nicotinate beta-D-ribonucleotide = alpha-ribazole 5'-phosphate + nicotinate + H(+) [RHEA:11196]

Pathway: alpha-ribazole biosynthesis (nucleoside biosynthesis) in Gramella jeungdoensis.
